# One carbon pool by folate - Cupriavidus malaysiensis
KEGG pathway cup00670
Organism: Cupriavidus malaysiensis (Prokaryotes > Bacteria > Betaproteobacteria > Cupriavidus)
Derived from the reference map by orthology, which does not show that the pathway is active here.
Class: Metabolism > Metabolism of cofactors and vitamins

C1-unit interconversion, prokaryotes (module M00140, partly present):
1) Tetrahydrofolate <=> 5,10-Methylenetetrahydrofolate. 5,10-Methylenetetrahydrofolate + Glycine + H2O <=> Tetrahydrofolate + L-Serine (R00945, EC 2.1.2.1). Catalysed by glycine hydroxymethyltransferase: glyA (BKK80_16720).
2) 5,10-Methylenetetrahydrofolate <=> 5,10-Methenyltetrahydrofolate. 5,10-Methylenetetrahydrofolate + NADP+ <=> 5,10-Methenyltetrahydrofolate + NADPH (R01220, EC 1.5.1.5). Catalysed by methylenetetrahydrofolate dehydrogenase (NADP+) / methenyltetrahydrofolate cyclohydrolase: BKK80_13150.
3) 5,10-Methenyltetrahydrofolate <=> 10-Formyltetrahydrofolate. 5,10-Methenyltetrahydrofolate + H2O <=> 10-Formyltetrahydrofolate + H+ (R01655, EC 3.5.4.9). Catalysed by methylenetetrahydrofolate dehydrogenase (NADP+) / methenyltetrahydrofolate cyclohydrolase: BKK80_13150.
4) 10-Formyltetrahydrofolate <=> Tetrahydrofolate. Reaction R00943. No gene is listed for this step.

Methionine degradation (module M00035, partly present):
1) L-Methionine => S-Adenosyl-L-methionine. Orthophosphate + Diphosphate + S-Adenosyl-L-methionine <=> ATP + L-Methionine + H2O (R00177, EC 2.5.1.6). Catalysed by S-adenosylmethionine synthetase: BKK80_02850, BKK80_22050.
2) S-Adenosyl-L-methionine => S-Adenosyl-L-homocysteine. S-Adenosyl-L-methionine + DNA cytosine <=> S-Adenosyl-L-homocysteine + 5-Methylcytosine in DNA (R04858, EC 2.1.1.37). Catalysed by DNA (cytosine-5)-methyltransferase 1: BKK80_13965, BKK80_34615.
3) S-Adenosyl-L-homocysteine => L-Homocysteine. S-Adenosyl-L-homocysteine + H2O <=> Adenosine + L-Homocysteine (R00192, EC 3.13.2.1). Catalysed by adenosylhomocysteinase: BKK80_02930.
4) L-Serine + L-Homocysteine => L-Cystathionine. Reaction R01290. No gene is listed for this step.

Further reactions:
5-Methyltetrahydrofolate <=> Tetrahydrofolate. 5-Methyltetrahydrofolate + L-Homocysteine <=> Tetrahydrofolate + L-Methionine (R00946, EC 2.1.1.13). Catalysed by 5-methyltetrahydrofolate--homocysteine methyltransferase: BKK80_02465.
Tetrahydrofolate <=> 5,10-Methylenetetrahydrofolate. [Protein]-S8-aminomethyldihydrolipoyllysine + Tetrahydrofolate <=> Dihydrolipoylprotein + 5,10-Methylenetetrahydrofolate + Ammonia (R04125, EC 2.1.2.10). Catalysed by glycine cleavage system T protein (aminomethyltransferase): BKK80_00545.
5,10-Methylenetetrahydrofolate <=> Dihydrofolate. dUMP + 5,10-Methylenetetrahydrofolate <=> Dihydrofolate + dTMP (R02101, EC 2.1.1.45). Catalysed by thymidylate synthase: BKK80_16150.
Dihydrofolate <=> Tetrahydrofolate. Tetrahydrofolate + NAD+ <=> Dihydrofolate + NADH + H+ (R00936, EC 1.5.1.3). Catalysed by dihydrofolate reductase: BKK80_16155.
Dihydrofolate <=> Tetrahydrofolate. Tetrahydrofolate + NADP+ <=> Dihydrofolate + NADPH + H+ (R00939, EC 1.5.1.3). Catalysed by dihydrofolate reductase: BKK80_16155.
5,10-Methylenetetrahydrofolate => 5-Methyltetrahydrofolate. 5-Methyltetrahydrofolate + NAD+ <=> 5,10-Methylenetetrahydrofolate + NADH + H+ (R07168, EC 1.5.1.54). Catalysed by methylenetetrahydrofolate reductase (NADH): BKK80_02940.
5,10-Methenyltetrahydrofolate => Folinic acid. Folinic acid <=> 5,10-Methenyltetrahydrofolate + H2O (R02300, EC 2.1.2.10). Catalysed by glycine cleavage system T protein (aminomethyltransferase): BKK80_00545.
Folinic acid => 5,10-Methenyltetrahydrofolate. ATP + Folinic acid + H+ <=> ADP + Orthophosphate + 5,10-Methenyltetrahydrofolate (R02301, EC 6.3.3.2). Catalysed by 5-formyltetrahydrofolate cyclo-ligase: BKK80_02970.
5,10-Methenyltetrahydrofolate => Tetrahydrofolate. 5'-Phosphoribosylglycinamide + 5,10-Methenyltetrahydrofolate + H2O <=> 5'-Phosphoribosyl-N-formylglycinamide + Tetrahydrofolate (R04326, EC 2.1.2.2). Catalysed by phosphoribosylglycinamide formyltransferase 1: BKK80_17630.
10-Formyltetrahydrofolate => Tetrahydrofolate. 10-Formyltetrahydrofolate + H2O <=> Formate + Tetrahydrofolate (R00944, EC 3.5.1.10). Catalysed by formyltetrahydrofolate deformylase: BKK80_15280.
10-Formyltetrahydrofolate <=> Tetrahydrofolate. 10-Formyltetrahydrofolate + 5'-Phosphoribosylglycinamide <=> Tetrahydrofolate + 5'-Phosphoribosyl-N-formylglycinamide (R04325, EC 2.1.2.2). Catalysed by phosphoribosylglycinamide formyltransferase 1: BKK80_17630.
10-Formyltetrahydrofolate <=> Tetrahydrofolate. 10-Formyltetrahydrofolate + 1-(5'-Phosphoribosyl)-5-amino-4-imidazolecarboxamide <=> Tetrahydrofolate + 1-(5'-Phosphoribosyl)-5-formamido-4-imidazolecarboxamide (R04560, EC 2.1.2.3). Catalysed by phosphoribosylaminoimidazolecarboxamide formyltransferase / IMP cyclohydrolase: BKK80_04220.
Folate => Tetrahydrofolate. Tetrahydrofolate + 2 NAD+ <=> Folate + 2 NADH + 2 H+ (R00937, EC 1.5.1.3). Catalysed by dihydrofolate reductase: BKK80_16155.
Folate => Tetrahydrofolate. Tetrahydrofolate + 2 NADP+ <=> Folate + 2 NADPH + 2 H+ (R00940, EC 1.5.1.3). Catalysed by dihydrofolate reductase: BKK80_16155.
Folate <=> Dihydrofolate. Dihydrofolate + NAD+ <=> Folate + NADH + H+ (R02235, EC 1.5.1.3). Catalysed by dihydrofolate reductase: BKK80_16155.
Folate <=> Dihydrofolate. Dihydrofolate + NADP+ <=> Folate + NADPH + H+ (R02236, EC 1.5.1.3). Catalysed by dihydrofolate reductase: BKK80_16155.

Other genes on the map:
BKK80_00550: glycine cleavage system H protein [K02437]
BKK80_00555: glycine dehydrogenase (aminomethyl-transferring) [K00281; EC 1.4.4.2]
BKK80_13110: dihydrolipoyl dehydrogenase [K00382; EC 1.8.1.4]
BKK80_14555: dihydrolipoyl dehydrogenase [K00382; EC 1.8.1.4]
BKK80_29170: dihydrolipoyl dehydrogenase [K00382; EC 1.8.1.4]
BKK80_31530: dihydrolipoyl dehydrogenase [K00382; EC 1.8.1.4]

Compounds on the reference map, across all species:
ATP; S-Adenosyl-L-methionine; S-Adenosyl-L-homocysteine; Glycine; L-Serine; L-Methionine; L-Cysteine; Tetrahydrofolate; Choline; 5,10-Methylenetetrahydrofolate; L-Homocysteine; Adenosine; Sarcosine; 10-Formyltetrahydrofolate; dTMP; dUMP; Dihydrofolate; 5-Methyltetrahydrofolate; 5,10-Methenyltetrahydrofolate; Folate; Betaine aldehyde; 5-Formiminotetrahydrofolate; Betaine; N,N-Dimethylglycine; L-Cystathionine; Folinic acid

Modules complete in this genome:
Tetrahydrofolate biosynthesis, GTP => THF (M00126)
Glycine cleavage system (M00621)

Related pathways:
Glycine, serine and threonine metabolism; Cysteine and methionine metabolism; Folate biosynthesis
